A KEGG organism pathway
Organism: Candidatus Syntrophocurvum alkaliphilum (Prokaryotes > Bacteria > Clostridia > Syntrophocurvum)
The steps and any description are KEGG's general ones. This genome's genes are matched to them by orthology.

Reaction sequence 1
Step 1: alpha-D-Glucose => alpha-D-Glucose 6-phosphate. ATP + alpha-D-Glucose <=> ADP + alpha-D-Glucose 6-phosphate (R01786, EC 2.7.1.2). Catalysed by glucokinase: SYNTR_1778.
Step 2: alpha-D-Glucose 6-phosphate <=> D-Fructose 6-phosphate (R13199, EC 5.3.1.9). Catalysed by glucose/mannose-6-phosphate isomerase: SYNTR_1777.
Step 3: D-Fructose 6-phosphate => D-Fructose 1,6-bisphosphate. ATP + D-Fructose 6-phosphate <=> ADP + D-Fructose 1,6-bisphosphate (R00756, EC 2.7.1.11). Catalysed by 6-phosphofructokinase 1: SYNTR_1594; ATP-dependent phosphofructokinase / diphosphate-dependent phosphofructokinase: SYNTR_0729.
Step 4: D-Fructose 1,6-bisphosphate <=> Glycerone phosphate + D-Glyceraldehyde 3-phosphate (R01068, EC 4.1.2.13). Catalysed by fructose-bisphosphate aldolase, class II: SYNTR_2110.
Step 5: Glycerone phosphate <=> D-Glyceraldehyde 3-phosphate. D-Glyceraldehyde 3-phosphate <=> Glycerone phosphate (R01015, EC 5.3.1.1). Catalysed by triosephosphate isomerase (TIM): SYNTR_1761.
Step 6: D-Glyceraldehyde 3-phosphate <=> 3-Phospho-D-glyceroyl phosphate. D-Glyceraldehyde 3-phosphate + Orthophosphate + NAD+ <=> 3-Phospho-D-glyceroyl phosphate + NADH + H+ (R01061, EC 1.2.1.12). Catalysed by glyceraldehyde 3-phosphate dehydrogenase (phosphorylating): SYNTR_1763.
Step 7: 3-Phospho-D-glyceroyl phosphate <=> 3-Phospho-D-glycerate. ATP + 3-Phospho-D-glycerate <=> ADP + 3-Phospho-D-glyceroyl phosphate (R01512, EC 2.7.2.3). Catalysed by phosphoglycerate kinase: SYNTR_1762.
Step 8: 3-Phospho-D-glycerate <=> 2-Phospho-D-glycerate. 2-Phospho-D-glycerate <=> 3-Phospho-D-glycerate (R01518, EC 5.4.2.12). Catalysed by 2,3-bisphosphoglycerate-independent phosphoglycerate mutase: SYNTR_1760; 2,3-bisphosphoglycerate-independent phosphoglycerate mutase: SYNTR_1225.
Step 9: 2-Phospho-D-glycerate <=> Phosphoenolpyruvate. 2-Phospho-D-glycerate <=> Phosphoenolpyruvate + H2O (R00658, EC 4.2.1.11). Catalysed by enolase 1/2/3: SYNTR_1759.
Step 10: Phosphoenolpyruvate => Pyruvate. ATP + Pyruvate <=> ADP + Phosphoenolpyruvate (R00200, EC 2.7.1.40). Catalysed by pyruvate kinase: SYNTR_1593.

Further reactions
- D-Fructose 1,6-bisphosphate => D-Fructose 6-phosphate. D-Fructose 1,6-bisphosphate + H2O <=> D-Fructose 6-phosphate + Orthophosphate (R00762, EC 3.1.3.11). Catalysed by fructose-1,6-bisphosphatase II: SYNTR_2112.
- Pyruvate <=> Acetyl-CoA. 2 Reduced ferredoxin + Acetyl-CoA + CO2 + 2 H+ <=> 2 Oxidized ferredoxin + Pyruvate + CoA (R01196, EC 1.2.7.11). Catalysed by 2-oxoglutarate/2-oxoacid ferredoxin oxidoreductase subunit alpha: SYNTR_0130, SYNTR_1281, SYNTR_1998; 2-oxoglutarate/2-oxoacid ferredoxin oxidoreductase subunit beta: SYNTR_0129, SYNTR_1280, SYNTR_1997.
- Enzyme N6-(dihydrolipoyl)lysine <=> Enzyme N6-(lipoyl)lysine. Enzyme N6-(dihydrolipoyl)lysine + NAD+ <=> Enzyme N6-(lipoyl)lysine + NADH + H+ (R07618, EC 1.8.1.4). Catalysed by dihydrolipoyl dehydrogenase: SYNTR_0291.
- beta-D-Glucose => beta-D-Glucose 6-phosphate. ATP + beta-D-Glucose <=> ADP + beta-D-Glucose 6-phosphate (R01600, EC 2.7.1.2). Catalysed by glucokinase: SYNTR_1778.
- alpha-D-Glucose 6-phosphate <=> beta-D-Glucose 6-phosphate (R02739, EC 5.3.1.9). Catalysed by glucose/mannose-6-phosphate isomerase: SYNTR_1777.
- alpha-D-Glucose 6-phosphate <=> beta-D-Fructose 6-phosphate (R02740, EC 5.3.1.9). Catalysed by glucose/mannose-6-phosphate isomerase: SYNTR_1777.
- D-Fructose 6-phosphate <=> D-Fructose 1,6-bisphosphate. Diphosphate + D-Fructose 6-phosphate <=> Orthophosphate + D-Fructose 1,6-bisphosphate (R00764, EC 2.7.1.90). Catalysed by ATP-dependent phosphofructokinase / diphosphate-dependent phosphofructokinase: SYNTR_0729.
- D-Glyceraldehyde 3-phosphate => 3-Phospho-D-glycerate. D-Glyceraldehyde 3-phosphate + NADP+ + H2O <=> 3-Phospho-D-glycerate + NADPH + H+ (R01058, EC 1.2.1.9). Catalysed by glyceraldehyde-3-phosphate dehydrogenase (NADP+): SYNTR_1604.
- Pyruvate <=> Phosphoenolpyruvate. ATP + Pyruvate + Orthophosphate <=> AMP + Phosphoenolpyruvate + Diphosphate (R00206, EC 2.7.9.1). Catalysed by pyruvate, orthophosphate dikinase: SYNTR_1380.
- D-Glucose 1-phosphate <=> alpha-D-Glucose 6-phosphate (R00959, EC 5.4.2.2). Catalysed by phosphomannomutase / phosphoglucomutase: SYNTR_1527.

This pathway is Glycolysis / Gluconeogenesis - Candidatus Syntrophocurvum alkaliphilum.
KEGG pathway salq00010
Class: Metabolism > Carbohydrate metabolism

Glycolysis is the process of converting glucose into pyruvate and generating small amounts of ATP (energy) and NADH (reducing power). It is a central pathway that produces important precursor metabolites: six-carbon compounds of glucose-6P and fructose-6P and three-carbon compounds of glycerone-P, glyceraldehyde-3P, glycerate-3P, phosphoenolpyruvate, and pyruvate. Acetyl-CoA, another important precursor metabolite, is produced by oxidative decarboxylation of pyruvate. When the enzyme genes of this pathway are examined in completely sequenced genomes, the reaction steps of three-carbon compounds from glycerone-P to pyruvate form a conserved core module, which is found in almost all organisms and which sometimes contains operon structures in bacterial genomes. Gluconeogenesis is a synthesis pathway of glucose from noncarbohydrate precursors. It is essentially a reversal of glycolysis with minor variations of alternative paths.

Modules complete in this genome
- Glycolysis, core module involving three-carbon compounds (M00002)
- Glycolysis (Embden-Meyerhof pathway), glucose => pyruvate (M00001)
